# Gap junction - Polypterus senegalus (gray bichir)
KEGG pathway psex04540
Organism: Polypterus senegalus (gray bichir) (Eukaryotes > Animals > Fishes > other Actinopterygii)
Derived from the reference map by orthology, which does not show that the pathway is active here.
Class: Cellular Processes > Cellular community - eukaryotes

Gap junctions contain intercellular channels that allow direct communication between the cytosolic compartments of adjacent cells. Each gap junction channel is formed by docking of two 'hemichannels', each containing six connexins, contributed by each neighboring cell. These channels permit the direct transfer of small molecules including ions, amino acids, nucleotides, second messengers and other metabolites between adjacent cells. Gap junctional communication is essential for many physiological events, including embryonic development, electrical coupling, metabolic transport, apoptosis, and tissue homeostasis. Communication through Gap Junction is sensitive to a variety of stimuli, including changes in the level of intracellular Ca2+, pH, transjunctional applied voltage and phosphorylation/dephosphorylation processes. This figure represents the possible activation routes of different protein kinases involved in Cx43 and Cx36 phosphorylation.

Interactions and regulation (reference wiring, genes placed by orthology)
  Key: -> activation, -| inhibition, => induced expression, =| repressed expression, --- binding, -+- dissociation, ..> indirect effect, -/- lost interaction, ... state change.
  lpar1 is linked to 1-Acyl-sn-glycerol 3-phosphate (relation type not given)
  lpar1 -> gnai3/120533926 [GNAI]/120540294 [GNAI]
  gnai3/120533926 [GNAI]/120540294 [GNAI] -> nras group (nras, 120523258 [HRAS], 120534191 [KRAS], 120542190 [KRAS])
  nras group -> raf1b
  raf1b -> map2k1/map2k2a
  map2k1/map2k2a -> mapk3/mapk1
  mapk3/mapk1 -| gjd2b group (gjd2b, gjd6, 120525404 [GJA1], 120533698 [GJD2]) (phosphorylation)
  gjd2b group --- gjd2b group
  120525404 [GJA1] --- 120525404 [GJA1]
  egf group (egf, pdgfd, pdgfc, 120542103 [PDGFA]) -> pdgfra/pdgfrb/120529821 [EGFR]
  pdgfra/pdgfrb/120529821 [EGFR] -> grb2a; src
  grb2a -> sos2/120516982 [SOS]
  sos2/120516982 [SOS] -> nras group
  src -> map3k2
  src ..> gjd2b group
  map3k2 -> map2k5
  map2k5 -> mapk7
  mapk7 -| gjd2b group (phosphorylation)
  120517703 [CSNK1D] -> 120525404 [GJA1] (phosphorylation)
  120525404 [GJA1] --- 120525205 [TUBA] group (120525205 [TUBA], 120525208 [TUBA], 120525209 [TUBA], 120525211 [TUBA], 120525489 [TUBA], 120526300 [TUBA], 120531271 [TUBA], 120531272 [TUBA], 120531273 [TUBA], 120531274 [TUBA], 120532507 [TUBA], 120532509 [TUBA], 120534363 [TUBA], 120534465 [TUBA], 120534482 [TUBA], 120537565 [TUBA], 120537566 [TUBA], 120537949 [TUBA]); tubb1 group (tubb1, tubb6, 120529550 [TUBB], 120529553 [TUBB], 120529554 [TUBB], 120535509 [TUBB], 120539667 [TUBB], 120541106 [TUBB], 120542025 [TUBB], 120542069 [TUBB], 120542070 [TUBB])
  adrb1 is linked to L-Noradrenaline (relation type not given)
  adrb1 -> gnas
  gnas -> adcy3a group (adcy3a, adcy5, adcy6a, adcy7, adcy8, adcy9a, 120529518 [ADCY1], 120515751 [ADCY2], 120524043 [ADCY4])
  adcy3a group is linked to prkacba/120541109 [PKA] via 3',5'-Cyclic AMP
  prkacba/120541109 [PKA] ..> gjd2b group
  cdk1 -| gjd2b group (phosphorylation)
  120543021 [DRD1] is linked to Dopamine (relation type not given)
  120543021 [DRD1] -> gnas
  120535873 [DRD2]/120540112 [DRD2] is linked to Dopamine (relation type not given)
  120535873 [DRD2]/120540112 [DRD2] -> gnai3/120533926 [GNAI]/120540294 [GNAI]
  gnai3/120533926 [GNAI]/120540294 [GNAI] -| adcy3a group
  htr2b/htr2cl1/120523692 [HTR2] is linked to Serotonin (relation type not given)
  htr2b/htr2cl1/120523692 [HTR2] -> 120527303 [GNAQ]/120537716 [GNA11]
  120527303 [GNAQ]/120537716 [GNA11] -> plcb4a group (plcb4a, plcb2, plcb3, 120516513 [PLCB])
  plcb4a group is linked to prkcba/120517149 [PRKCA]/120518916 [PRKCG] via Diacylglycerol
  plcb4a group is linked to itpr2/itpr3/120540181 [ITPR1] via D-myo-Inositol 1,4,5-trisphosphate
  prkcba/120517149 [PRKCA]/120518916 [PRKCG] ..> gjd2b group
  itpr2/itpr3/120540181 [ITPR1] is linked to prkcba/120517149 [PRKCA]/120518916 [PRKCG] via Calcium cation
  grm1b/grm5b is linked to L-Glutamate (relation type not given)
  grm1b/grm5b -> 120527303 [GNAQ]/120537716 [GNA11]
  gucy1a2 group (gucy1a2, gucy1a1, gucy1b2, gucy1b1, 120527311 [GUCY1B]) is linked to prkg3/prkg2/120538748 [PRKG1] via 3',5'-Cyclic GMP
  gucy1a2 group is linked to Nitric oxide (relation type not given)
  prkg3/prkg2/120538748 [PRKG1] ..> gjd2b group

Genes
  gnas (120514201): guanine nucleotide-binding protein G(s) subunit alpha isoform X1 [K04632]
  src (120514252): proto-oncogene tyrosine-protein kinase Src isoform X1 [K05704; EC 2.7.10.2]
  tubb1 (120514390): tubulin beta-1 chain [K07375]
  prkacba (120514851): protein kinase, cAMP-dependent, catalytic, beta a isoform X1 [K04345; EC 2.7.11.11]
  120515751: adenylate cyclase 2 [K08042; EC 4.6.1.1]
  plcb4a (120516316): phosphatidylinositol phospholipase C, beta [K05858; EC 3.1.4.11]
  120516513: phosphatidylinositol phospholipase C, beta [K05858; EC 3.1.4.11]
  120516982: son of sevenless [K03099]
  grb2a (120517145): growth factor receptor-bound protein 2a [K04364]
  120517149: classical protein kinase C alpha type [K02677; EC 2.7.11.13]
  120517703: casein kinase 1, delta [K08959; EC 2.7.11.1]
  sos2 (120518289): son of sevenless homolog 2 [K03099]
  120518916: classical protein kinase C gamma type [K19663; EC 2.7.11.13]
  plcb2 (120518946): 1-phosphatidylinositol 4,5-bisphosphate phosphodiesterase beta-2 [K05858; EC 3.1.4.11]
  gjd2b (120518954): gap junction protein delta 2b [K07373]
  mapk7 (120519620): mitogen-activated protein kinase 7 isoform X1 [K04464; EC 2.7.11.24]
  grm5b (120523150): metabotropic glutamate receptor 5b isoform X1 [K04604]
  pdgfd (120523158): platelet-derived growth factor D isoform X1 [K05450]
  gucy1a2 (120523165): guanylate cyclase soluble subunit alpha-2 isoform X1 [K12318; EC 4.6.1.2]
  120523258: GTPase HRas [K02833]
  120523692: 5-hydroxytryptamine receptor 2 [K04157]
  120524043: adenylate cyclase 4 [K08044; EC 4.6.1.1]
  gucy1b2 (120524430): guanylate cyclase soluble subunit beta-2 [K12319; EC 4.6.1.2]
  adcy6a (120524822): adenylate cyclase type 6 [K08046; EC 4.6.1.1]
  120525205: tubulin alpha [K07374]
  120525208: tubulin alpha [K07374]
  120525209: tubulin alpha [K07374]
  120525211: tubulin alpha [K07374]
  grm1b (120525332): metabotropic glutamate receptor 1b isoform X1 [K04603]
  120525404: gap junction alpha-1 protein [K07372]
  120525489: tubulin alpha [K07374]
  prkg3 (120525826): cGMP-dependent protein kinase 1 [K19477; EC 2.7.11.12]
  gnai3 (120525896): guanine nucleotide-binding protein G(i) subunit alpha [K04630]
  adcy3a (120526110): adenylate cyclase type 3 isoform X1 [K08043; EC 4.6.1.1]
  itpr3 (120526198): inositol 1,4,5-trisphosphate receptor type 3 [K04960]
  nras (120526283): GTPase NRas [K07828]
  120526300: tubulin alpha [K07374]
  gucy1a1 (120527161): guanylate cyclase soluble subunit alpha-1 [K12318; EC 4.6.1.2]
  gucy1b1 (120527162): guanylate cyclase soluble subunit beta-1 isoform X1 [K12319; EC 4.6.1.2]
  pdgfc (120527165): platelet-derived growth factor C [K05450]
  120527303: guanine nucleotide-binding protein G(q) subunit alpha [K04634]
  120527311: guanylate cyclase soluble subunit beta [K12319; EC 4.6.1.2]
  lpar1 (120527424): lysophosphatidic acid receptor 1 [K04289]
  pdgfra (120527608): platelet-derived growth factor receptor alpha [K04363; EC 2.7.10.1]
  120529518: adenylate cyclase 1 [K08041; EC 4.6.1.1]
  120529550: tubulin beta [K07375]
  120529553: tubulin beta [K07375]
  120529554: tubulin beta [K07375]
  adcy8 (120529809): adenylate cyclase type 8 isoform X1 [K08048; EC 4.6.1.1]
  120529821: epidermal growth factor receptor [K04361; EC 2.7.10.1]
  tubb6 (120530389): tubulin beta-5 chain [K07375]
  adcy5 (120530718): adenylate cyclase type 5 [K08045; EC 4.6.1.1]
  map3k2 (120531266): mitogen-activated protein kinase kinase kinase 2 [K04420; EC 2.7.11.25]
  120531271: tubulin alpha [K07374]
  120531272: tubulin alpha [K07374]
  120531273: tubulin alpha [K07374]
  120531274: tubulin alpha [K07374]
  prkg2 (120532132): cGMP-dependent protein kinase 2 isoform X1 [K19477; EC 2.7.11.12]
  120532507: tubulin alpha [K07374]
  120532509: tubulin alpha [K07374]
  egf (120533101): pro-epidermal growth factor [K04357]
  120533698: gap junction delta-2 protein [K07373]
  120533926: guanine nucleotide-binding protein G(i) subunit alpha [K04630]
  itpr2 (120534185): inositol 1,4,5-trisphosphate receptor type 2 isoform X1 [K04959]
  120534191: GTPase KRas [K07827]
  120534363: tubulin alpha [K07374]
  120534465: tubulin alpha [K07374]
  120534482: tubulin alpha [K07374]
  adcy7 (120535204): adenylate cyclase type 7 isoform X1 [K08047; EC 4.6.1.1]
  120535509: tubulin beta [K07375]
  120535873: dopamine receptor D2 [K04145]
  mapk3 (120536571): mitogen-activated protein kinase 3 [K04371; EC 2.7.11.24]
  htr2b (120537461): 5-hydroxytryptamine receptor 2B [K04157]
  htr2cl1 (120537502): 5-hydroxytryptamine (serotonin) receptor 2C, G protein-coupled-like 1 [K04157]
  120537565: tubulin alpha [K07374]
  120537566: tubulin alpha [K07374]
  120537716: guanine nucleotide-binding protein subunit alpha-11 [K04635]
  map2k2a (120537759): dual specificity mitogen-activated protein kinase kinase 2a [K04369; EC 2.7.12.2]
  120537949: tubulin alpha [K07374]
  120538748: cGMP-dependent protein kinase 1 [K07376; EC 2.7.11.12]
  plcb3 (120539203): 1-phosphatidylinositol 4,5-bisphosphate phosphodiesterase beta-3 isoform X1 [K05858; EC 3.1.4.11]
  120539667: tubulin beta [K07375]
  120540112: dopamine receptor D2 [K04145]
  120540181: inositol 1,4,5-triphosphate receptor type 1 [K04958]
  raf1b (120540276): RAF proto-oncogene serine/threonine-protein kinase isoform X1 [K04366; EC 2.7.11.1]
  120540294: guanine nucleotide-binding protein G(i) subunit alpha [K04630]
  cdk1 (120540527): cyclin-dependent kinase 1 [K02087; EC 2.7.11.22, 2.7.11.23]
  mapk1 (120540631): mitogen-activated protein kinase 1 [K04371; EC 2.7.11.24]
  120541106: tubulin beta [K07375]
  120541109: protein kinase A [K04345; EC 2.7.11.11]
  gjd6 (120541383): gap junction protein delta 6 [K07373]
  map2k5 (120541660): dual specificity mitogen-activated protein kinase kinase 5 isoform X1 [K04463; EC 2.7.12.2]
  map2k1 (120541670): dual specificity mitogen-activated protein kinase kinase 1 [K04368; EC 2.7.12.2]
  120542025: tubulin beta [K07375]
  120542069: tubulin beta [K07375]
  120542070: tubulin beta [K07375]
  120542103: platelet-derived growth factor subunit A-like isoform X1 [K04359]
  pdgfrb (120542138): platelet-derived growth factor receptor beta [K05089; EC 2.7.10.1]
  120542190: GTPase KRas [K07827]
  prkcba (120542651): protein kinase C, beta a isoform X1 [K19662; EC 2.7.11.13]
  adcy9a (120543008): adenylate cyclase type 9 [K08049; EC 4.6.1.1]
  120543021: dopamine receptor D1 [K04144]
  adrb1 (120543090): beta-1 adrenergic receptor [K04141]

Compounds on the reference map, across all species
L-Glutamate; Calcium cation; Diacylglycerol; Nitric oxide; L-Noradrenaline; 3',5'-Cyclic AMP; 1-Acyl-sn-glycerol 3-phosphate; Serotonin; 3',5'-Cyclic GMP; D-myo-Inositol 1,4,5-trisphosphate; Dopamine

Related pathways
  MAPK signaling pathway; Calcium signaling pathway; Cytokine-cytokine receptor interaction; Phosphatidylinositol signaling system; Neuroactive ligand-receptor interaction
